Protoheme biosynthesis in Pelagibacterium halotolerans B2

Class: Porphyrin-containing compound metabolism. Proteins placed by automatic annotation (unreviewed entries).

Sub-pathway: protoheme from protoporphyrin-IX
Step 1 of 1: protoporphyrin ferrochelatase (EC 4.98.1.1); coproporphyrin ferrochelatase (EC 4.99.1.9). Genes: hemH (KKY_2721, G4RCA4)
  heme b + 2 H(+) = protoporphyrin IX + Fe(2+) [RHEA:22584]
  Fe-coproporphyrin III + 2 H(+) = coproporphyrin III + Fe(2+) [RHEA:49572]
